# Phagosome - Sarcophilus harrisii (Tasmanian devil)
KEGG pathway shr04145
Organism: Sarcophilus harrisii (Tasmanian devil) (Eukaryotes > Animals > Mammals > other Metatheria)
Derived from the reference map by orthology, which does not show that the pathway is active here.
Class: Cellular Processes > Transport and catabolism

## Interactions and regulation (reference wiring, genes placed by orthology)
  Key: -> activation, -| inhibition, => induced expression, =| repressed expression, --- binding, -+- dissociation, ..> indirect effect, -/- lost interaction, ... state change.
  the complex of EEA1 + RAB5A/RAB5B/RAB5C --- PIK3C3
  the complex of DYNC1H1 group (DYNC1H1, DYNC2H1, DYNC1I2, DYNC1LI1, DYNC1LI2) + RAB7A/RAB7B + RILP --- the complex of TUBA1C group (TUBA1C, TUBA8, 100914278 [TUBA], 100920490 [TUBA], 100920562 [TUBA], 100923223 [TUBA], 100932522 [TUBA], 100932786 [TUBA], 105750812 [TUBA], 116420883 [TUBA]) + TUBB group (TUBB, TUBB4B, TUBB4A, TUBB1, TUBB6, TUBB3, 100913653 [TUBB], 100934059 [TUBB])
  TUBA1C group --- TUBB group

## Genes
  VAMP3 (100926744): vesicle-associated membrane protein 3 [K13505]
  STX12 (100926038): syntaxin-12 [K13813]
  STX7 (100927093): syntaxin-7 [K08488]
  100916712: LOW QUALITY PROTEIN: actin, cytoplasmic 2 [K05692]
  ACTB (100919051): actin, cytoplasmic 1 [K05692]
  100923807: actin, cytoplasmic type 5 [K05692]
  ACTG1 (100928302): actin, cytoplasmic 2 [K05692]
  CORO1A (100934588): coronin-1A [K13882]
  STX18 (100920582): syntaxin-18 isoform X1 [K08492]
  SEC22B (100914476): vesicle-trafficking protein SEC22b [K08517]
  SAHAI-01 (100913535): class I histocompatibility antigen, Gogo-OKO alpha chain-like precursor [K06751]
  SAHAI-12 (100919863): HLA class I histocompatibility antigen, A-69 alpha chain-like [K06751]
  100926320: DLA class I histocompatibility antigen, A9/A9 alpha chain [K06751]
  100927947: class I histocompatibility antigen, Gogo-OKO alpha chain [K06751]
  100928906: class I histocompatibility antigen, Gogo-OKO alpha chain [K06751]
  100931105: hereditary hemochromatosis protein-like isoform X1 [K06751]
  105749122: major histocompatibility complex class I-related gene protein-like [K06751]
  105749124: zinc-alpha-2-glycoprotein [K06751]
  105749194: zinc-alpha-2-glycoprotein [K06751]
  105749195: major histocompatibility complex class I-related gene protein-like [K06751]
  105749196: class I histocompatibility antigen, F10 alpha chain [K06751]
  105749197: LOW QUALITY PROTEIN: zinc-alpha-2-glycoprotein-like [K06751]
  105750614: class I histocompatibility antigen, Gogo-OKO alpha chain isoform X1 [K06751]
  100918485: H-2 class II histocompatibility antigen, E-D beta chain isoform X2 [K06752]
  100918744: H-2 class II histocompatibility antigen, E-S beta chain [K06752]
  100922474: DLA class II histocompatibility antigen, DR-1 beta chain [K06752]
  100923003: HLA class II histocompatibility antigen, DR alpha chain [K06752]
  100925533: HLA class II histocompatibility antigen, DM beta chain [K06752]
  100925801: HLA class II histocompatibility antigen, DM alpha chain isoform X2 [K06752]
  100930980: rano class II histocompatibility antigen, A beta chain isoform X1 [K06752]
  RAB5A (100925458): ras-related protein Rab-5A [K07887]
  RAB5B (100920142): ras-related protein Rab-5B [K07888]
  RAB5C (100922389): ras-related protein Rab-5C [K07889]
  EEA1 (100924053): early endosome antigen 1 isoform X1 [K12478]
  PIK3C3 (100924620): phosphatidylinositol 3-kinase catalytic subunit type 3 [K00914; EC 2.7.1.137]
  HGS (100926759): hepatocyte growth factor-regulated tyrosine kinase substrate isoform X1 [K12182]
  ATP6V1A (100934335): V-type proton ATPase catalytic subunit A [K02145; EC 7.1.2.2]
  ATP6V1B2 (100930744): V-type proton ATPase subunit B, brain isoform [K02147]
  ATP6V1B1 (100931454): V-type proton ATPase subunit B, kidney isoform [K02147]
  ATP6V1C1 (100915395): V-type proton ATPase subunit C 1 [K02148]
  ATP6V1C2 (100924709): V-type proton ATPase subunit C 2 isoform X1 [K02148]
  ATP6V1D (100920765): V-type proton ATPase subunit D [K02149]
  ATP6V1E1 (100927023): V-type proton ATPase subunit E 1 [K02150]
  ATP6V1F (100934113): V-type proton ATPase subunit F [K02151]
  ATP6V1G3 (100913521): V-type proton ATPase subunit G 3 [K02152]
  ATP6V1G2 (100921352): V-type proton ATPase subunit G 2 isoform X2 [K02152]
  ATP6V1G1 (100923734): V-type proton ATPase subunit G 1 [K02152]
  ATP6V0E1 (100924440): V-type proton ATPase subunit e 1 [K02153]
  100930285: V-type proton ATPase subunit e 2 [K02153]
  TCIRG1 (100917978): V-type proton ATPase 116 kDa subunit a [K02154]
  ATP6V0A1 (100919520): V-type proton ATPase 116 kDa subunit a isoform X1 [K02154]
  ATP6V0A4 (100934805): V-type proton ATPase 116 kDa subunit a [K02154]
  ATP6V0A2 (105749382): V-type proton ATPase 116 kDa subunit a [K02154]
  ATP6V0D2 (100913849): V-type proton ATPase subunit d 2 [K02146]
  ATP6V0D1 (100928254): V-type proton ATPase subunit d 1 isoform X1 [K02146]
  ATP6V1H (100931636): V-type proton ATPase subunit H isoform X1 [K02144]
  ATP6V0C (100924463): V-type proton ATPase 16 kDa proteolipid subunit [K02155]
  ATP6V0B (100918992): V-type proton ATPase 21 kDa proteolipid subunit [K03661]
  ATP6AP1 (100924079): V-type proton ATPase subunit S1 [K03662]
  RAB7A (100923936): ras-related protein Rab-7a isoform X1 [K07897; EC 3.6.5.2]
  RAB7B (100934002): ras-related protein Rab-7b [K07898]
  RILP (100930888): rab-interacting lysosomal protein isoform X1 [K13883]
  DYNC1H1 (100931447): cytoplasmic dynein 1 heavy chain 1 isoform X1 [K10413]
  DYNC2H1 (100915845): cytoplasmic dynein 2 heavy chain 1 isoform X1 [K10414]
  DYNC1I2 (100931475): cytoplasmic dynein 1 intermediate chain 2 isoform X2 [K10415]
  DYNC1LI1 (100915957): cytoplasmic dynein 1 light intermediate chain 1 isoform X2 [K10416]
  DYNC1LI2 (100925661): cytoplasmic dynein 1 light intermediate chain 2 [K10416]
  100914278: LOW QUALITY PROTEIN: tubulin alpha chain [K07374]
  100920490: tubulin alpha-1A chain [K07374]
  100920562: tubulin alpha-8 chain [K07374]
  100923223: tubulin alpha-1C chain-like [K07374]
  TUBA1C (100923972): tubulin alpha-1C chain [K07374]
  TUBA8 (100927621): tubulin alpha-8 chain isoform X1 [K07374]
  100932522: tubulin alpha-1D chain isoform X2 [K07374]
  100932786: tubulin alpha-4A chain [K07374]
  105750812: LOW QUALITY PROTEIN: tubulin alpha-1A chain [K07374]
  116420883: tubulin alpha-3 chain [K07374]
  100913653: tubulin beta-2B chain [K07375]
  TUBB (100918219): tubulin beta chain isoform X2 [K07375]
  TUBB4B (100920771): tubulin beta-4B chain [K07375]
  TUBB4A (100929714): tubulin beta-4A chain [K07375]
  TUBB1 (100930400): tubulin beta-1 chain isoform X1 [K07375]
  TUBB6 (100932679): tubulin beta-6 chain [K07375]
  TUBB3 (100932736): tubulin beta-3 chain [K07375]
  100934059: tubulin beta-2A chain [K07375]
  LAMP1 (100920201): lysosome-associated membrane glycoprotein 1 [K06528]
  LAMP2 (100933608): lysosome-associated membrane glycoprotein 2 isoform X2 [K06528]
  PIKFYVE (100933218): 1-phosphatidylinositol 3-phosphate 5-kinase isoform X1 [K00921; EC 2.7.1.150]
  M6PR (100930453): cation-dependent mannose-6-phosphate receptor [K10089]
  NOS1 (100921140): nitric oxide synthase, brain isoform X1 [K13240; EC 1.14.13.39]
  100918289: myeloperoxidase [K10789; EC 1.11.2.2]
  100913383: cathepsin L1-like [K01365; EC 3.4.22.15]
  100933548: cathepsin L1 [K01365; EC 3.4.22.15]
  100933802: cathepsin L1 [K01365; EC 3.4.22.15]
  CTSS (100917184): cathepsin S [K01368; EC 3.4.22.27]
  SEC61A2 (100926239): protein transport protein Sec61 subunit alpha [K10956]
  SEC61A1 (100927239): protein transport protein Sec61 subunit alpha [K10956]
  SEC61B (100932683): protein transport protein Sec61 subunit beta [K09481]
  SEC61G (100935203): protein transport protein Sec61 subunit gamma isoform X1 [K07342]
  TAP1 (116423203): antigen peptide transporter 1 [K05653; EC 7.4.2.14]
  TAP2 (100926063): antigen peptide transporter 2 isoform X1 [K05654; EC 7.4.2.14]
  CALR (100918092): calreticulin [K08057]
  100926396: calreticulin-like [K08057]
  CANX (100924966): calnexin [K08054]
  FCGR2B (100924400): low affinity immunoglobulin gamma Fc region receptor II-b [K12560]
  FCGR3B (100924138): low affinity immunoglobulin gamma Fc region receptor III-B [K06463]
  100918091: uncharacterized protein LOC100918091 [K06856]
  100925503: Ig heavy chain Mem5 isoform X1 [K06856]
  100935579: Ig heavy chain V region 914 [K06856]
  C1R (100925028): complement C1r subcomponent isoform X2 [K01330; EC 3.4.21.41]
  ITGAM (100921679): integrin alpha-M isoform X1 [K06461]
  ITGB2 (100925715): integrin beta-2 [K06464]
  C3 (100934148): complement C3 [K03990]
  COLEC11 (100933359): collectin-11 isoform X2 [K10066]
  COLEC12 (100917137): collectin-12 [K10062]
  111718888: pulmonary surfactant-associated protein D-like [K03991]
  100923918: pulmonary surfactant-associated protein A-like [K10067]
  100927994: pulmonary surfactant-associated protein A-like [K10067]
  100914262: pulmonary surfactant-associated protein D-like [K10068]
  100914525: pulmonary surfactant-associated protein D isoform X2 [K10068]
  100914785: pulmonary surfactant-associated protein D-like [K10068]
  ITGAV (100929053): integrin alpha-V [K06487]
  ITGA2 (105749727): integrin alpha-2 [K06481]
  ITGA5 (100923187): integrin alpha-5 [K06484]
  ITGB1 (100913968): integrin beta-1 isoform X1 [K05719]
  ITGB3 (100920734): integrin beta-3 [K06493]
  THBS1 (100926698): thrombospondin-1 [K16857]
  THBS2 (100913793): thrombospondin-2 [K04659]
  THBS4 (100926884): thrombospondin-4 [K04659]
  THBS3 (100928896): thrombospondin-3 isoform X1 [K04659]
  COMP (100934583): cartilage oligomeric matrix protein [K04659]
  TLR2 (100932981): toll-like receptor 2 [K10159]
  TLR6 (100920495): toll-like receptor 6 [K10169]
  TLR4 (100927125): toll-like receptor 4 [K10160]
  CD14 (100934480): monocyte differentiation antigen CD14 [K04391]
  PLA2R1 (100913499): secretory phospholipase A2 receptor isoform X1 [K06560]
  MRC2 (100921431): C-type mannose receptor 2 [K06560]
  MRC1 (100931684): macrophage mannose receptor 1 [K06560]
  CD209 (100927143): CD209 antigen [K06563]
  MSR1 (100929682): macrophage scavenger receptor types I and II [K06558]
  MARCO (100927153): macrophage receptor MARCO [K13884]
  SCARB1 (100923937): scavenger receptor class B member 1 isoform X1 [K13885]
  CD36 (100916220): platelet glycoprotein 4 [K06259]
  100932491: cytochrome b-245 light chain isoform X1 [K08009]
  CYBB (100917667): cytochrome b-245 heavy chain [K21421; EC 1.-.-.-]
  RAC1 (100919657): ras-related C3 botulinum toxin substrate 1 isoform X1 [K04392]
  NCF1 (100920650): neutrophil cytosol factor 1 [K08011]
  NCF2 (100922051): neutrophil cytosol factor 2 [K08010]
  NCF4 (100934453): neutrophil cytosol factor 4 [K08012]
